Starch biosynthesis in Arabis nemorensis

Class: Glycan biosynthesis. Proteins placed by automatic annotation (unreviewed entries).

Member: glucose-1-phosphate adenylyltransferase (EC 2.7.7.27). Genes: ANE_LOCUS3150 (A0A565AVZ6), ANE_LOCUS8814 (A0A565B9R7), ANE_LOCUS18931 (A0A565C4I4), ANE_LOCUS20132 (A0A565C7S6), ANE_LOCUS25603 (A0A565CNE1)
  alpha-D-glucose 1-phosphate + ATP + H(+) = ADP-alpha-D-glucose + diphosphate [RHEA:12120]
Member: starch synthase (EC 2.4.1.21). Genes: ANE_LOCUS1459 (A0A565AR41), ANE_LOCUS6550 (A0A565B5P1), ANE_LOCUS23065 (A0A565CGJ4), ANE_LOCUS27798 (A0A565CUZ1), ANE_LOCUS28597 (A0A565CWN7)
  [(1->4)-alpha-D-glucosyl](n) + ADP-alpha-D-glucose = [(1->4)-alpha-D-glucosyl](n+1) + ADP + H(+) [RHEA:18189]
Other members. Genes: ANE_LOCUS9445 (A0A565BDP2), ANE_LOCUS12749 (A0A565BLV4), ANE_LOCUS22297 (A0A565CDV6), ANE_LOCUS23532 (A0A565CH78)
